Organism: Triticum dicoccoides
Source: MapMan bin assignment (PLAZA 5.0)

Genes assigned to this bin (7):
- LOC119269895 (BTB/POZ and TAZ domain-containing protein 3-like)
- LOC119269994 (BTB/POZ and TAZ domain-containing protein 2-like)
- LOC119269995 (BTB/POZ and TAZ domain-containing protein 2-like)
- LOC119355506 (BTB/POZ and TAZ domain-containing protein 2-like)
- TRIDC2BG052380
- TRIDC3BG065730
- TRIDC3BG065750

MapMan bin: Protein homeostasis > ubiquitin-proteasome system > ubiquitin-fold protein conjugation > Cullin-based ubiquitylation complexes > CUL3-BTB E3 ubiquitin ligase complexes > BTB/POZ substrate adaptor activities > substate adaptor (BT)
Identifier: 19.2.2.8.2.2.4
Parent bin: Protein homeostasis > ubiquitin-proteasome system > ubiquitin-fold protein conjugation > Cullin-based ubiquitylation complexes > CUL3-BTB E3 ubiquitin ligase complexes > BTB/POZ substrate adaptor activities
